Carbohydrate-active enzymes of one genome, by CAZy family (locus or protein name [GenBank protein]).
Glycoside Hydrolases (GH) in 77 proteins; GlycosylTransferases (GT) in 58 proteins; Polysaccharide Lyases (PL) in 5 proteins; Carbohydrate Esterases (CE) in 9 proteins; Auxiliary Activitys (AA) in 5 proteins; Carbohydrate-Binding Modules (CBM) in 54 proteins

GH1 (1): CRV15_04160 [QCS04874.1]
GH3 (2): CRV15_18925 [QCS07500.1]; CRV15_08015 [QCS05569.1]
GH4 (2): CRV15_26935 [QCS09515.1]; CRV15_19335 [QCS07576.1]
GH6 (1): CRV15_18560 [QCS07438.1]
GH13 (5): CRV15_06815 (TreS) [QCS05345.1]; CRV15_04135 (TreY) [QCS04869.1]; CRV15_21145 [QCS07896.1]; CRV15_06810 [QCS05344.1]; CRV15_21125 [QCS07892.1]
GH13+CBM41+CBM41+CBM48+GH13 (1): CRV15_21150 [QCS07897.1]
GH15 (2): CRV15_23045 [QCS08236.1]; CRV15_23330 [QCS08283.1]
GH16+CBM13 (1): CRV15_33765 [QCS10505.1]
GH18 (2): CRV15_08675 [QCS05681.1]; CRV15_26520 [QCS08851.1]
GH18+CBM13+CBM5 (1): CRV15_33670 [QCS10488.1]
GH18+CBM5 (2): CRV15_27795 [QCS09075.1]; CRV15_18640 [QCS07450.1]
GH20 (2): CRV15_09600 [QCS05851.1]; CRV15_18190 [QCS07378.1]
GH23 (1): CRV15_12700 [QCS06413.1]
GH25 (2): CRV15_07805 [QCS05531.1]; CRV15_31840 [QCS10163.1]
GH26 (2): CRV15_16290 [QCS07040.1]; CRV15_16295 [QCS07041.1]
GH27+CBM51 (2): CRV15_26735 [QCS08889.1]; CRV15_02735 [QCS04613.1]
GH27+CBM51+CBM51 (1): CRV15_14570 [QCS09329.1]
GH28 (2): CRV15_02710 [QCS04608.1]; CRV15_02720 [QCS04610.1]
GH29 (1): CRV15_33370 [QCS10438.1]
GH29+CBM32 (1): CRV15_02705 [QCS04607.1]
GH31 (1): CRV15_25100 [QCS08596.1]
GH35 (1): CRV15_22270 [QCS08095.1]
GH36 (1): CRV15_02340 [QCS04538.1]
GH38 (1): CRV15_26930 [QCS08922.1]
GH46 (1): CRV15_03575 (fragment) [QCS09182.1]
GH75 (1): CRV15_03400 [QCS09177.1]
GH77 (1): CRV15_19380 (MalQ) [QCS07585.1]
GH89+CBM108 (1): CRV15_21160 [QCS07899.1]
GH95 (2): CRV15_03915 [QCS04828.1]; CRV15_03270 [QCS04715.1]
GH97 (1): CRV15_06290 [QCS05252.1]
GH101 (1): CRV15_22265 [QCS08094.1]
GH109 (1): CRV15_25765 [QCS08718.1]
GH113 (1): SSCG_05067 [EDY52002.1]
GH171 (1): CRV15_23660 [QCS08338.1]
GH178 (1): CRV15_20665 [QCS07812.1]
GH184 (1): CRV15_15955 [QCS06979.1]
GHnc (10): CRV15_22375 [QCS08113.1]; CRV15_08835 [QCS05711.1]; CRV15_09050 [QCS05751.1]; CRV15_08295 [QCS05617.1]; CRV15_23175 [QCS08258.1]; CRV15_33350 [QCS10434.1]; CRV15_10970 [QCS06098.1]; CRV15_20605 [QCS09414.1]; CRV15_01145 [QCS09160.1]; CRV15_35680 [QCS10847.1]
GHnc+CBM50 (3): CRV15_23430 [QCS08301.1]; CRV15_17405 [QCS07237.1]; CRV15_17400 [QCS07236.1]
GT1 (5): CRV15_33535 [QCS10466.1]; CRV15_31180 [QCS10045.1]; CRV15_34760 [QCS10686.1]; CRV15_04095 [QCS04863.1]; CRV15_27125 [QCS08954.1]
GT2 (17): CRV15_11765 [QCS06242.1]; CRV15_00310 [QCS09148.1]; CRV15_00885 [QCS04269.1]; CRV15_15355 [QCS06874.1]; CRV15_17810 [QCS07314.1]; CRV15_01250 [QCS04337.1]; CRV15_00895 [QCS04271.1]; CRV15_24950 [QCS08569.1]; CRV15_16300 [QCS07042.1]; CRV15_18570 [QCS07440.1]; CRV15_34405 [QCS10621.1]; CRV15_26840 [QCS08908.1]; CRV15_31900 [QCS10173.1]; CRV15_17880 [QCS07326.1]; CRV15_26585 [QCS08864.1]; CRV15_26400 [QCS08830.1]; CRV15_09540 [QCS09267.1]
GT4 (18): CRV15_19660 [QCS07636.1]; CRV15_00345 [QCS09150.1]; CRV15_23880 [QCS08379.1]; CRV15_23320 [QCS08281.1]; CRV15_20655 [QCS07810.1]; CRV15_19640 [QCS07632.1]; CRV15_09090 [QCS05758.1]; CRV15_21615 [QCS07980.1]; CRV15_35450 [QCS10809.1]; CRV15_28800 [QCS09644.1]; CRV15_23435 [QCS08302.1]; CRV15_00380 [QCS09151.1]; CRV15_01860 [QCS04453.1]; CRV15_28655 [QCS10875.1]; CRV15_12430 (MshA) [QCS06368.1]; CRV15_24495 [QCS08482.1]; CRV15_07115 [QCS05401.1]; CRV15_03740 [QCS09186.1]
GT20 (1): CRV15_12220 [QCS06327.1]
GT28 (1): CRV15_21875 (MurG) [QCS08029.1]
GT35 (1): CRV15_06805 [QCS09230.1]
GT39 (1): CRV15_17130 [QCS07190.1]
GT51 (5): CRV15_08785 [QCS05701.1]; CRV15_14080 [QCS06649.1]; CRV15_18460 [QCS09384.1]; CRV15_15655 [QCS06925.1]; CRV15_01115 [QCS04312.1]
GT81 (1): CRV15_12230 [QCS06329.1]
GT119 (4): CRV15_21870 (FtsW) [QCS08028.1]; CRV15_19615 [QCS07627.1]; CRV15_13765 [QCS06595.1]; CRV15_07720 [QCS05515.1]
GT121 (1): CRV15_09080 [QCS05756.1]
GTnc (3): CRV15_11600 [QCS06211.1]; CRV15_09360 [QCS05808.1]; CRV15_15125 [QCS06834.1]
PL8 (1): CRV15_06155 [QCS05228.1]
PL12 (1): CRV15_00355 [QCS04173.1]
PL31 (1): CRV15_00855 [QCS04263.1]
PL38 (1): CRV15_24840 [QCS08548.1]
PLnc (1): CRV15_12420 [QCS06366.1]
CE4 (4): CRV15_01700 [QCS09165.1]; CRV15_11590 [QCS06209.1]; CRV15_34635 [QCS10663.1]; CRV15_31110 (PuuE) [QCS10033.1]
CE7 (1): CRV15_00720 [QCS04239.1]
CE9 (1): CRV15_12190 (NagA) [QCS06321.1]
CE14 (2): CRV15_08550 (MshB) [QCS05658.1]; CRV15_09175 (McA) [QCS05775.1]
CEnc (1): CRV15_32025 [QCS10197.1]
AA10 (5): CRV15_31710 [QCS10138.1]; CRV15_23545 [QCS08320.1]; CRV15_11355 [QCS06165.1]; CRV15_01410 [QCS04368.1]; CRV15_18590 [QCS07442.1]
CBM2+GH18 (1): CRV15_07095 [QCS05398.1]
CBM3+GHnc (1): CRV15_34175 [QCS10580.1]
CBM6 (2): CRV15_02255 [QCS04521.1]; CRV15_02965 [QCS04654.1]
CBM12 (1): CRV15_01370 [QCS04360.1]
CBM12+GH19 (2): CRV15_10920 [QCS06090.1]; CRV15_10925 [QCS06091.1]
CBM13 (14): CRV15_33780 [QCS10508.1]; CRV15_03085 [QCS04678.1]; CRV15_00865 [QCS04265.1]; CRV15_08760 [QCS05696.1]; CRV15_34925 [QCS10716.1]; CRV15_28135 [QCS09139.1]; CRV15_18930 [QCS07501.1]; CRV15_06770 [QCS05337.1]; CRV15_32710 [QCS10321.1]; CRV15_31785 [QCS10153.1]; CRV15_02755 [QCS04616.1]; CRV15_35640 [QCS10841.1]; CRV15_26300 [QCS08811.1]; CRV15_31045 [QCS10020.1]
CBM16+GH18 (2): CRV15_05640 [QCS05141.1]; CRV15_08945 [QCS05730.1]
CBM35 (1): CRV15_12175 [QCS06318.1]
CBM35+CBM35 (1): CRV15_15690 [QCS06931.1]
CBM35+GH105 (1): CRV15_03050 [QCS04671.1]
CBM35+GH28 (1): CRV15_03040 [QCS04669.1]
CBM35+GH5 (1): CRV15_00710 [QCS09154.1]
CBM48+GH13 (3): CRV15_06825 [QCS05347.1]; CRV15_04130 (GlgX) [QCS04868.1]; CRV15_04165 (TreZ) [QCS04875.1]
CBM50 (2): CRV15_02335 [QCS04537.1]; CRV15_27945 [QCS09104.1]
CBM57 (1): CRV15_27605 [QCS09041.1]
CBMnc (4): CRV15_31025 [QCS10916.1]; CRV15_15410 [QCS06884.1]; CRV15_30595 [QCS09939.1]; CRV15_30015 [QCS09842.1]
CBMnc+GH92 (1): CRV15_04370 [QCS09197.1]

The entry described above is Streptomyces clavuligerus ATCC 27064.